CMP-3-deoxy-D-manno-octulosonate biosynthesis in Pedobacter lusitanus

Class: Nucleotide-sugar biosynthesis. Proteins placed by automatic annotation (unreviewed entries).

Sub-pathway: CMP-3-deoxy-D-manno-octulosonate from 3-deoxy-D-manno-octulosonate and CTP
Step 1 of 1: 3-deoxy-manno-octulosonate cytidylyltransferase (EC 2.7.7.38). Genes: kdsB (TH53_22060, A0A0D0FRW3)
  3-deoxy-alpha-D-manno-oct-2-ulosonate + CTP = CMP-3-deoxy-beta-D-manno-octulosonate + diphosphate [RHEA:23448]
